One subsystem of AGORA2 Paeniclostridium sordellii W2967, a genome-scale metabolic model of Paeniclostridium sordellii W2967, version 2.01: 11 reactions and 1 gene.
Reactions are grouped by the subsystem they have in other AGORA2 strains.

- 2-Octaprenyl-6-methoxyphenol + 2 ATP + 3 Water + Nicotinamide adenine dinucleotide => 2-Octaprenyl-6-methoxy-1,4-benzoquinol + 2 ADP + 3 proton + Nicotinamide adenine dinucleotide - reduced + 2 hydrogenphosphate in the cytoplasm. 2-octaprenyl-6-methoxyphenol hydroxylase (anaerobic) (EC 1.14.13.-), no gene assigned.
- 2-Octaprenyl-6-methoxy-1,4-benzoquinol + S-Adenosyl-L-methionine => 2-Octaprenyl-3-methyl-6-methoxy- 1,4-benzoquinol + S-Adenosyl-L-homocysteine + proton in the cytoplasm. 2-Octaprenyl-6-methoxy-benzoquinol methylase (EC 2.1.1.201), no gene assigned.
- 2-Octaprenyl-3-methyl-6-methoxy- 1,4-benzoquinol + 2 ATP + 3 Water + Nicotinamide adenine dinucleotide => 2-Octaprenyl-3-methyl-5-hydroxy-6-methoxy-1,4-benzoquinol + 2 ADP + 3 proton + Nicotinamide adenine dinucleotide - reduced + 2 hydrogenphosphate in the cytoplasm. 2-Octaprenyl-3-methyl-6-methoxy-1,4-benzoquinol hydroxylase (anaerobic) (EC 1.14.13.-), no gene assigned.
- 2-Octaprenyl-3-methyl-5-hydroxy-6-methoxy-1,4-benzoquinol + S-Adenosyl-L-methionine => S-Adenosyl-L-homocysteine + proton + Ubiquinol-8 in the cytoplasm. 3-Dimethylubiquinonol 3-methyltransferase (EC 2.1.1.64), no gene assigned.
- S-Adenosyl-L-homocysteine + proton + Menaquinone 7 => 2-Demethylmenaquinone 7 + S-Adenosyl-L-methionine in the cytoplasm. S-adenosylmethione:2-demthylmenaquinone methyltransferase (menaquinone 7), reversed (EC 2.1.1.163), no gene assigned.
- 2-Demethylmenaquinone 7 + Carbon dioxide + Nicotinamide adenine dinucleotide - reduced + Diphosphate => 1,4-Dihydroxy-2-naphthoate + all-trans-Heptaprenyl diphosphate + Nicotinamide adenine dinucleotide in the cytoplasm. 1,4-dihydroxy-2-naphthoate polyprenyltransferase (EC 2.5.1.74), no gene assigned.
- 1,4-Dihydroxy-2-naphthoate + proton + all-trans-Octaprenyl diphosphate => 2-Demethylmenaquinol 8 + Carbon dioxide + Diphosphate in the cytoplasm. 1,4-dihydroxy-2-naphthoate octaprenyltransferase (EC 2.5.1.74), no gene assigned.
- 2-Demethylmenaquinol 8 + S-Adenosyl-L-methionine => S-Adenosyl-L-homocysteine + proton + Menaquinol 8 in the cytoplasm. S-adenosylmethione:2-demthylmenaquinole methyltransferase (menaquinone 8) (EC 2.1.1.163), no gene assigned.
- S-Adenosyl-L-methionine + Demethylphylloquinone <=> S-Adenosyl-L-homocysteine + proton + phylloquinone in the cytoplasm. 2-heptaprenyl-1,4-naphthoquinone methyltransferase (EC 2.1.1.163) (EC 2.1.1.-), encoded by Paeniclostridium_sordellii_W2967__.RAST.CDS.1625.
- 2-Demethylmenaquinone 8 + S-Adenosyl-L-methionine => S-Adenosyl-L-homocysteine + proton + Menaquinone 8 in the cytoplasm. S-adenosylmethione:2-demthylmenaquinone methyltransferase (menaquinone 8), encoded by Paeniclostridium_sordellii_W2967__.RAST.CDS.1625.
- 2-Octaprenylphenol + 2 ATP + 3 Water + Nicotinamide adenine dinucleotide => 2-Octaprenyl-6-hydroxyphenol + 2 ADP + 3 proton + Nicotinamide adenine dinucleotide - reduced + 2 hydrogenphosphate in the cytoplasm. 2-Octaprenylphenol hydroxylase (anaerobic), no gene assigned.

Subsystem: Ubiquinone and other terpenoid-quinone biosynthesis